AMP biosynthesis via de novo pathway in Mangrovicoccus algicola

Class: Purine metabolism. Proteins placed by automatic annotation (unreviewed entries).

Sub-pathway: AMP from IMP
Step 1 of 2: adenylosuccinate synthase (EC 6.3.4.4). Genes: purA (ICN82_19870, A0A8J7CZ64)
  IMP + L-aspartate + GTP = N(6)-(1,2-dicarboxyethyl)-AMP + GDP + phosphate + 2 H(+) [RHEA:15753]
Step 2 of 2: adenylosuccinate lyase (EC 4.3.2.2). Genes: ICN82_02580 (A0A8J6Z6A3)
  (2S)-2-[5-amino-1-(5-phospho-beta-D-ribosyl)imidazole-4-carboxamido]succinate = 5-amino-1-(5-phospho-beta-D-ribosyl)imidazole-4-carboxamide + fumarate [RHEA:23920]
  N(6)-(1,2-dicarboxyethyl)-AMP = fumarate + AMP [RHEA:16853]
